Organism: Draconibacterium halophilum. Proteins placed by automatic annotation (unreviewed entries).

Sub-pathway: alpha-ribazole from 5,6-dimethylbenzimidazole
Step 1 of 2: nicotinate-nucleotide--dimethylbenzimidazole phosphoribosyltransferase (EC 2.4.2.21). Genes: cobT (G0Q07_15320, A0A6C0RIU6)
  5,6-dimethylbenzimidazole + nicotinate beta-D-ribonucleotide = alpha-ribazole 5'-phosphate + nicotinate + H(+) [RHEA:11196]

Pathway: alpha-ribazole biosynthesis (nucleoside biosynthesis) in Draconibacterium halophilum.
